# Methane metabolism - Homoserinibacter sp. YIM 151385
KEGG pathway hom00680
Organism: Homoserinibacter sp. YIM 151385 (Prokaryotes > Bacteria > Actinomycetota > Homoserinibacter)
Derived from the reference map by orthology, which does not show that the pathway is active here.
Class: Metabolism > Energy metabolism

Methane is metabolized principally by methanotrophs and methanogens in the global carbon cycle. Methanotrophs consume methane as the only source of carbon, while methanogens produce methane as a metabolic byproduct. Methylotrophs, which are microorganisms that can obtain energy for growth by oxidizing one-carbon compounds, such as methanol and methane, are situated between methanotrophs and methanogens. Methanogens can obtain energy for growth by converting a limited number of substrates to methane under anaerobic conditions. Three types of methanogenic pathways are known: CO2 to methane, methanol to methane, and acetate to methane. Methanogens use 2-mercaptoethanesulfonate (CoM; coenzyme M) as the terminal methyl carrier in methanogenesis and have four enzymes for CoM biosynthesis. Coenzyme B-Coenzyme M heterodisulfide reductase (Hdr), requiring for the final reaction steps of methanogenic pathway, is divided into two types: cytoplasmic HdrABC in most methanogens and membrane-bound HdrED in Methanosarcina species. In methanotrophs and methyltrophs methane is oxidized to form formaldehyde, which is at the diverging point for further oxidation to CO2 for energy source and assimilation for biosynthesis. There are three pathways that convert formaldehyde to C2 or C3 compounds: serine pathway, ribulose monophosphate pathway, and xylulose monophosphate pathway. The first two pathways are found in prokaryotes and the third is found in yeast. As a special case of methylotrophs, various amines can be used as carbon sources in trimethylamine metabolism.

Serine biosynthesis, glycerate-3P => serine (module M00020, complete in this genome)
1. 3-Phospho-D-glycerate => 3-Phosphonooxypyruvate. 3-Phospho-D-glycerate + NAD+ <=> 3-Phosphonooxypyruvate + NADH + H+ (R01513, EC 1.1.1.95). Catalysed by D-3-phosphoglycerate dehydrogenase / 2-oxoglutarate reductase: serA (OF852_06790).
2. 3-Phosphonooxypyruvate => O-Phospho-L-serine. O-Phospho-L-serine + 2-Oxoglutarate <=> 3-Phosphonooxypyruvate + L-Glutamate (R04173, EC 2.6.1.52). Catalysed by phosphoserine aminotransferase: serC (OF852_13255).
3. O-Phospho-L-serine => L-Serine. O-Phospho-L-serine + H2O <=> L-Serine + Orthophosphate (R00582, EC 3.1.3.3). Catalysed by phosphoserine phosphatase: serB (OF852_03065).

F420 biosynthesis, archaea (module M00378, partly present)
1. 5-Amino-6-(1-D-ribitylamino)uracil => 5-Amino-5-(4-hydroxybenzyl)-6-(D-ribitylimino)-5,6-dihydrouracil. Reaction R12161. No gene is listed for this step.
2. 5-Amino-5-(4-hydroxybenzyl)-6-(D-ribitylimino)-5,6-dihydrouracil => 7,8-Didemethyl-8-hydroxy-5-deazariboflavin. Reaction R12162. No gene is listed for this step.
3. New starting compound: (2S)-2-Phospholactate => (2S)-Lactyl-2-diphospho-5'-guanosine. (2S)-2-Phospholactate + GTP <=> (2S)-Lactyl-2-diphospho-5'-guanosine + Diphosphate (R09397, EC 2.7.7.68). Catalysed by 2-phospho-L-lactate/phosphoenolpyruvate guanylyltransferase: cofC (OF852_06370).
4. (2S)-Lactyl-2-diphospho-5'-guanosine + 7,8-Didemethyl-8-hydroxy-5-deazariboflavin => Coenzyme F420-0. 7,8-Didemethyl-8-hydroxy-5-deazariboflavin + (2S)-Lactyl-2-diphospho-5'-guanosine <=> Coenzyme F420-0 + GMP (R09398, EC 2.7.8.28). Catalysed by LPPG:FO 2-phospho-L-lactate transferase: cofD (OF852_06365).
5. Coenzyme F420-0 => Coenzyme F420-1. Coenzyme F420-0 + GTP + L-Glutamate <=> Coenzyme F420-1 + GDP + Orthophosphate (R09399, EC 6.3.2.31). Catalysed by dehydro coenzyme F420 reductase / coenzyme F420-0:L-glutamate ligase / coenzyme F420-1:gamma-L-glutamate ligase: OF852_06420.
6. Coenzyme F420-1 => Coenzyme F420. Coenzyme F420-1 + GTP + L-Glutamate <=> Coenzyme F420 + GDP + Orthophosphate (R09400, EC 6.3.2.34). Catalysed by dehydro coenzyme F420 reductase / coenzyme F420-0:L-glutamate ligase / coenzyme F420-1:gamma-L-glutamate ligase: OF852_06420.

Formaldehyde assimilation, ribulose monophosphate pathway (module M00345, partly present)
1. D-Ribulose 5-phosphate + Formaldehyde => D-arabino-Hex-3-ulose 6-phosphate. Reaction R05338. No gene is listed for this step.
2. D-arabino-Hex-3-ulose 6-phosphate => D-Fructose 6-phosphate. Reaction R05339. No gene is listed for this step.
3. D-Fructose 6-phosphate => D-Fructose 1,6-bisphosphate. ATP + D-Fructose 6-phosphate <=> ADP + D-Fructose 1,6-bisphosphate (R00756, EC 2.7.1.11). Catalysed by ATP-dependent phosphofructokinase / diphosphate-dependent phosphofructokinase: OF852_09580.
4. D-Fructose 1,6-bisphosphate <=> D-Glyceraldehyde 3-phosphate. D-Fructose 1,6-bisphosphate <=> Glycerone phosphate + D-Glyceraldehyde 3-phosphate (R01068, EC 4.1.2.13). Catalysed by fructose-bisphosphate aldolase, class II: fbaA (OF852_00440), OF852_07350.

Further reactions
  Glycine => L-Serine. 5,10-Methylenetetrahydrofolate + Glycine + H2O <=> Tetrahydrofolate + L-Serine (R00945, EC 2.1.2.1). Catalysed by glycine hydroxymethyltransferase: OF852_07275.
  2-Phospho-D-glycerate <=> Phosphoenolpyruvate. 2-Phospho-D-glycerate <=> Phosphoenolpyruvate + H2O (R00658, EC 4.2.1.11). Catalysed by enolase 1/2/3: eno (OF852_00230).
  Acetate <=> Acetyl phosphate. ATP + Acetate <=> ADP + Acetyl phosphate (R00315, EC 2.7.2.1). Catalysed by acetate kinase: OF852_08075.
  Acetyl phosphate <=> Acetyl-CoA. Acetyl-CoA + Orthophosphate <=> CoA + Acetyl phosphate (R00230, EC 2.3.1.8). Catalysed by phosphate acetyltransferase: pta (OF852_08080).
  Acetate <=> Acetyl-CoA. ATP + Acetate + CoA <=> AMP + Diphosphate + Acetyl-CoA (R00235, EC 6.2.1.1). Catalysed by acetyl-CoA synthetase: acs (OF852_10395), acs (OF852_07950).
  D-Fructose 1,6-bisphosphate => D-Fructose 6-phosphate. D-Fructose 1,6-bisphosphate + H2O <=> D-Fructose 6-phosphate + Orthophosphate (R00762, EC 3.1.3.11). Catalysed by fructose-1,6-bisphosphatase II: glpX (OF852_00465).
  L-Serine => 5,10-Methylenetetrahydromethanopterin. L-Serine + 5,6,7,8-Tetrahydromethanopterin <=> 5,10-Methylenetetrahydromethanopterin + Glycine + H2O (R09099, EC 2.1.2.1). Catalysed by glycine hydroxymethyltransferase: OF852_07275.
  2-Phospho-D-glycerate <=> 3-Phospho-D-glycerate (R01518, EC 5.4.2.11). Catalysed by 2,3-bisphosphoglycerate-dependent phosphoglycerate mutase: OF852_06935.
  Phosphoenolpyruvate => Enolpyruvoyl-2-diphospho-5'-guanosine. Phosphoenolpyruvate + GTP <=> Enolpyruvoyl-2-diphospho-5'-guanosine + Diphosphate (R12646, EC 2.7.7.105). Catalysed by 2-phospho-L-lactate/phosphoenolpyruvate guanylyltransferase: cofC.
  Enolpyruvoyl-2-diphospho-5'-guanosine + 7,8-Didemethyl-8-hydroxy-5-deazariboflavin => Dehydro coenzyme F420-0. Enolpyruvoyl-2-diphospho-5'-guanosine + 7,8-Didemethyl-8-hydroxy-5-deazariboflavin <=> GMP + Dehydro coenzyme F420-0 (R12648, EC 2.7.8.28). Catalysed by LPPG:FO 2-phospho-L-lactate transferase: cofD.
  Dehydro coenzyme F420-0 => Coenzyme F420-0. Coenzyme F420-0 + FMN <=> Dehydro coenzyme F420-0 + Reduced FMN (R12720, EC 1.3.8.17). Catalysed by dehydro coenzyme F420 reductase / coenzyme F420-0:L-glutamate ligase / coenzyme F420-1:gamma-L-glutamate ligase: OF852_06420.

Compounds on the reference map, across all species
CO2; Pyruvate; Acetyl-CoA; Acetate; Oxaloacetate; Glycine; Glyoxylate; Formate; L-Serine; Formaldehyde; Phosphoenolpyruvate; L-Tyrosine; D-Fructose 6-phosphate; Tetrahydrofolate; Glycerone phosphate; D-Glyceraldehyde 3-phosphate; Methanol; 5,10-Methylenetetrahydrofolate; (S)-Malate; Hydroxypyruvate; Glycerone; 3-Phospho-D-glycerate; D-Ribulose 5-phosphate; Methylamine; Acetyl phosphate; D-Xylulose 5-phosphate; CO; D-Glycerate; 2-Oxoadipate; D-Fructose 1,6-bisphosphate; Tyramine; Dimethylamine; Trimethylamine; Sulfoacetaldehyde; 2-Phospho-D-glycerate; Methanofuran; Coenzyme F420; Formylmethanofuran; O-Phospho-L-serine; S-Formylglutathione; N-Methyl-L-glutamate; Reduced coenzyme F420; Trimethylamine N-oxide; 5,6,7,8-Tetrahydromethanopterin; 5-Formyl-5,6,7,8-tetrahydromethanopterin; Methane; 3-Phosphonooxypyruvate; Coenzyme M; 2-(Methylthio)ethanesulfonate; 5,10-Methenyltetrahydromethanopterin; L-Malyl-CoA; 5,10-Methylenetetrahydromethanopterin; 5-Methyl-5,6,7,8-tetrahydromethanopterin; Coenzyme B; 5-Amino-6-(1-D-ribitylamino)uracil; Coenzyme M 7-mercaptoheptanoylthreonine-phosphate heterodisulfide; 3-Sulfopyruvate; D-arabino-Hex-3-ulose 6-phosphate; (2R)-O-Phospho-3-sulfolactate; (2R)-3-Sulfolactate; S-(Hydroxymethyl)glutathione; (R)-(Homo)2-citrate; 2-Oxopimelate; 2-Oxosuberate; 7-Oxoheptanoic acid; 7-Mercaptoheptanoic acid; 7-Mercaptoheptanoylthreonine; (-)-threo-Iso(homo)2-citrate; (R)-(Homo)3-citrate; (-)-threo-Iso(homo)3-citrate; 5-Methyl-H4SPT; Tetrahydrosarcinapterin; Coenzyme F420-3; Coenzyme F420-1; Coenzyme F420-0; 7,8-Didemethyl-8-hydroxy-5-deazariboflavin; (2S)-Lactyl-2-diphospho-5'-guanosine; (2S)-2-Phospholactate; cis-(Homo)2-aconitate; cis-(Homo)3-aconitate; gamma-Glutamyltyramine; (5-Formylfuran-3-yl)methyl phosphate; [5-(Aminomethyl)furan-3-yl]methyl phosphate; [5-(Aminomethyl)furan-3-yl]methyl diphosphate; (4-{4-[2-(gamma-L-Glutamylamino)ethyl]phenoxymethyl}furan-2-yl)methanamine; 5-Amino-5-(4-hydroxybenzyl)-6-(D-ribitylimino)-5,6-dihydrouracil; Dehydro coenzyme F420-0; Enolpyruvoyl-2-diphospho-5'-guanosine

Modules complete in this genome
  Serine biosynthesis, glycerate-3P => serine (M00020)

Related pathways
  Glycolysis / Gluconeogenesis; Pentose phosphate pathway; Glycine, serine and threonine metabolism; Lysine biosynthesis; Glyoxylate and dicarboxylate metabolism; Other carbon fixation pathways; Riboflavin metabolism; Folate biosynthesis; Nitrogen metabolism; Sulfur metabolism
